Organism: Mus musculus
Source: Rat Genome Database disease ontology annotations
Evidence codes: ISO sequence orthology

Genes annotated directly (1):
- Wt1 (WT1 transcription factor): ISO from ClinVar PMID:25741868

Disease: B-lymphoblastic leukemia/lymphoma MLL rearranged
A B-lymphoblastic leukemia/lymphoma that is characterized by the presence of lymphoblasts that carry a translocation between the KMT2A gene at 11q23.3 and another gene partner resulting in the production of a KMT2A related fusion protein.
Identifier: DOID:0080644
Synonyms: B-ALL KMT2A rearranged; B-lymphoblastic leukemia/lymphoma KMT2A rearranged; B lymphoblastic leukemia/lymphoma with t(v;11q23); MLL rearranged; B LYMPHOBLASTIC LEUKEMIA/LYMPHOMA WITH T(V;11Q23.3); B-lymphoblastic leukemia/lymphoma with t(v;11q23.3);KMT2A rearranged; MIXED PHENOTYPE ACUTE LEUKEMIA WITH T(V;11Q23.3)
Parent terms: is a B-lymphoblastic leukemia/lymphoma
